Nutrient uptake > nitrogen assimilation > nitrate assimilation > nitrite reductase
Schrenkiella parvula, MapMan bin assignment (PLAZA 5.0)

Identifier: 25.1.3.2
Parent bin: Nutrient uptake > nitrogen assimilation > nitrate assimilation

Genes assigned to this bin (1):
- Sp3g28890
